Organism: Celeribacter baekdonensis B30. Proteins placed by automatic annotation (unreviewed entries).

Sub-pathway: phosphatidylglycerol from CDP-diacylglycerol
Step 2 of 2: phosphatidylglycerophosphatase (EC 3.1.3.27). Genes: B30_06511 (K2JD08)
  a 1,2-diacyl-sn-glycero-3-phospho-(1'-sn-glycero-3'-phosphate) + H2O = a 1,2-diacyl-sn-glycero-3-phospho-(1'-sn-glycerol) + phosphate [RHEA:33751]

Pathway: phosphatidylglycerol biosynthesis (phospholipid metabolism) in Celeribacter baekdonensis B30.
